Ubiquinone biosynthesis in Maribrevibacterium harenarium

Class: Cofactor biosynthesis. Proteins placed by automatic annotation (unreviewed entries).

Member: chorismate lyase (EC 4.1.3.40). Genes: ubiC (FJM67_06505, A0A501WXK3)
  chorismate = 4-hydroxybenzoate + pyruvate [RHEA:16505]
Member: 4-hydroxybenzoate polyprenyltransferase (EC 2.5.1.39). Genes: ubiA (FJM67_06510, A0A501WUN3)
  all-trans-octaprenyl diphosphate + 4-hydroxybenzoate = 4-hydroxy-3-(all-trans-octaprenyl)benzoate + diphosphate [RHEA:27782]
Member: 2-methoxy-6-polyprenyl-1,4-benzoquinol methylase (EC 2.1.1.201); demethylmenaquinone methyltransferase (EC 2.1.1.163). Genes: ubiE (FJM67_05120, A0A501WXV6)
  a 2-methoxy-6-(all-trans-polyprenyl)benzene-1,4-diol + S-adenosyl-L-methionine = a 5-methoxy-2-methyl-3-(all-trans-polyprenyl)benzene-1,4-diol + S-adenosyl-L-homocysteine + H(+) [RHEA:28286]
  a 2-demethylmenaquinol + S-adenosyl-L-methionine = a menaquinol + S-adenosyl-L-homocysteine + H(+) [RHEA:42640]
Member: 3-demethylubiquinol 3-O-methyltransferase (EC 2.1.1.64); 2-polyprenyl-6-hydroxyphenol methylase (EC 2.1.1.222). Genes: ubiG (FJM67_12965, A0A501WIY7)
  a 3-demethylubiquinol + S-adenosyl-L-methionine = a ubiquinol + S-adenosyl-L-homocysteine + H(+) [RHEA:44380]
  a 3-(all-trans-polyprenyl)benzene-1,2-diol + S-adenosyl-L-methionine = a 2-methoxy-6-(all-trans-polyprenyl)phenol + S-adenosyl-L-homocysteine + H(+) [RHEA:31411]
Member: 3-demethoxyubiquinol 3-hydroxylase (EC 1.14.99.60). Genes: coq7 (FJM67_04545, A0A501X233)
  a 5-methoxy-2-methyl-3-(all-trans-polyprenyl)benzene-1,4-diol + AH2 + O2 = a 3-demethylubiquinol + A + H2O [RHEA:50908]
Other members. Genes: ubiK (FJM67_13540, A0A501WII0), FJM67_10125 (A0A501WU54), ubiJ (FJM67_05895, A0A501X000), ubiB (FJM67_05125, A0A501X1M8)
